One subsystem of EMBL GEMs Nocardia thailandica NBRC 100428, a genome-scale metabolic model of Nocardia thailandica NBRC 100428: 6 reactions and 4 genes.
The model file names no subsystems; reactions are grouped by the subsystem or pathway that their identifiers have in BiGG, VMH, KEGG or MetaCyc, so a group may be only a fragment of its pathway.

reaction | equation | compartment | EC | gene rule | PMID
Acyl Carrier Protein Synthase | CoA + H2O => 2 H+ + Pantetheine 4'-phosphate + Adenosine 3',5'-bisphosphate | cytosol | 3.6.1.- | WP_083884838.1 | -
Hydroxymethylpyrimidine kinase (CTP) | 4-Amino-5-hydroxymethyl-2-methylpyrimidine + CTP => 4-Amino-2-methyl-5-phosphomethylpyrimidine + CDP + H+ | cytosol | - | WP_043658973.1 | -
Hydroxymethylpyrimidine kinase (UTP) | 4-Amino-5-hydroxymethyl-2-methylpyrimidine + UTP => 4-Amino-2-methyl-5-phosphomethylpyrimidine + H+ + UDP | cytosol | - | WP_043658973.1 | -
Hydroxymethylpyrimidine kinase (GTP) | 4-Amino-5-hydroxymethyl-2-methylpyrimidine + GTP => 4-Amino-2-methyl-5-phosphomethylpyrimidine + GDP + H+ | cytosol | - | WP_043658973.1 | -
2C-methyl-D-erythritol 2,4 cyclodiphosphate dehydratase | 2-C-methyl-D-erythritol 2,4-cyclodiphosphate + H+ + Ferredoxin (reduced form 4:2) => 1-hydroxy-2-methyl-2-(E)-butenyl 4-diphosphate + H2O + Ferredoxin (oxidized form 4:2) | cytosol | - | WP_043654904.1 | -
Phosphopantothenate-cysteine ligase | D-4'-Phosphopantothenate + CTP + L-Cysteine => N-((R)-4-Phosphopantothenoyl)-L-cysteine + CDP + H+ + Phosphate | cytosol | 6.3.2.5 | WP_043653530.1 | -

Genes: WP_083884838.1, WP_043658973.1, WP_043654904.1, WP_043653530.1

Subsystem: Vitamins and Cofactor Biosynthesis